Protoporphyrin-IX biosynthesis in Paenibacillus contaminans

Class: Porphyrin-containing compound metabolism. Proteins placed by automatic annotation (unreviewed entries).

Sub-pathway: 5-aminolevulinate from L-glutamyl-tRNA(Glu)
Step 1 of 2: glutamyl-tRNA reductase (EC 1.2.1.70). Genes: hemA (DQG23_08290, A0A329MQ51)
  (S)-4-amino-5-oxopentanoate + tRNA(Glu) + NADP(+) = L-glutamyl-tRNA(Glu) + NADPH + H(+) [RHEA:12344]
Step 2 of 2: glutamate-1-semialdehyde 2,1-aminomutase (EC 5.4.3.8). Genes: hemL (DQG23_35545, A0A329LXN9), hemL (DQG23_08245, A0A329MVV3)
  (S)-4-amino-5-oxopentanoate = 5-aminolevulinate [RHEA:14265]

Sub-pathway: coproporphyrinogen-III from 5-aminolevulinate
Step 1 of 4: porphobilinogen synthase (EC 4.2.1.24). Genes: DQG23_08265 (A0A329MR69)
  2 5-aminolevulinate = porphobilinogen + 2 H2O + H(+) [RHEA:24064]
Step 4 of 4: uroporphyrinogen decarboxylase (EC 4.1.1.37). Genes: hemE (DQG23_08255, A0A329MQ15)
  uroporphyrinogen III + 4 H(+) = coproporphyrinogen III + 4 CO2 [RHEA:19865]
